Organism: Priestia aryabhattai K13, genome GCF_002688605.1 (Bacilli); 7 of 8 orthologous groups of one pathway present.

- MET3, Sulfate adenylyltransferase small subunit (COG2046; EC 2.7.7.4): CR091_RS24140 (WP_014457931.1, 383 aa)
  sulfate + ATP + H(+) = adenosine 5'-phosphosulfate + diphosphate
- CysC, Adenylylsulfate kinase (COG0529; EC 2.7.1.25): CR091_RS24135 (WP_028412601.1, 199 aa)
  adenosine 5'-phosphosulfate + ATP = 3'-phosphoadenylyl sulfate + ADP + H(+)
- CysH, Phosphoadenylyl sulfate (PAPS) reductase (COG0175; EC 1.8.4.8): CR091_RS24150 (WP_028412604.1, 237 aa)
  [thioredoxin]-disulfide + sulfite + adenosine 3',5'-bisphosphate + 2 H(+) = [thioredoxin]-dithiol + 3'-phosphoadenylyl sulfate
- CysJ, Sulfite reductase alpha subunit (flavoprotein) (COG0369; EC 1.8.1.2): CR091_RS15500 (WP_099331124.1, 602 aa), CR091_RS16050 (WP_099331140.1, 1049 aa)
  hydrogen sulfide + 3 NADP(+) + 3 H2O = sulfite + 3 NADPH + 4 H(+)
- CysI, Sulfite reductase beta subunit (hemoprotein) (COG0155; EC 1.8.1.2): CR091_RS13045 (WP_034269175.1, 540 aa), CR091_RS15495 (WP_099000333.1, 573 aa)
  hydrogen sulfide + 3 NADP(+) + 3 H2O = sulfite + 3 NADPH + 4 H(+)
- CysE, Serine acetyltransferase (COG1045; EC 2.3.1.30): CR091_RS00565 (WP_025753192.1, 218 aa)
  L-serine + acetyl-CoA = O-acetyl-L-serine + CoA
- CysK, Cysteine synthase (COG0031; EC 2.5.1.47): CR091_RS00465 (WP_013054888.1, 312 aa), CR091_RS22455 (WP_028411670.1, 307 aa), CR091_RS23690 (WP_033579594.1, 310 aa)
  O-acetyl-L-serine + hydrogen sulfide = L-cysteine + acetate
Not found in this genome: CysN (COG2895)

Pathway or system: Cysteine biosynthesis.
